Autophagy - animal - Macaca thibetana thibetana (Pere David's macaque)
KEGG pathway mthb04140
Organism: Macaca thibetana thibetana (Pere David's macaque) (Eukaryotes > Animals > Mammals > Primates)
Projected from a reference pathway through KEGG orthologs, so not all of it need apply to this organism.
Class: Cellular Processes > Transport and catabolism

Autophagy (or macroautophagy) is a cellular catabolic pathway involving in protein degradation, organelle turnover, and non-selective breakdown of cytoplasmic components, which is evolutionarily conserved among eukaryotes and exquisitely regulated. This progress initiates with production of the autophagosome, a double-membrane intracellular structure of reticular origin that engulfs cytoplasmic contents and ultimately fuses with lysosomes for cargo degradation. Autophagy is regulated in response to extra- or intracellular stress and signals such as starvation, growth factor deprivation and ER stress. Constitutive level of autophagy plays an important role in cellular homeostasis and maintains quality control of essential cellular components.

Interactions and regulation (reference wiring, genes placed by orthology):
* The complex of IGF1R + INS activates IRS1/IRS2/IRS4.
* The complex of IGF1R + INS indirectly activates HRAS group (HRAS, KRAS, NRAS, MRAS, RRAS, RRAS2).
* IRS1/IRS2/IRS4 activates PIK3CA group (PIK3CA, PIK3CB, PIK3CD, PIK3R2, PIK3R1, PIK3R3).
* PIK3CA group activates Phosphatidylinositol-3,4,5-trisphosphate by phosphorylation.
* Phosphatidylinositol-3,4,5-trisphosphate activates 126944637 [PDPK1]/126944712 [PDPK1].
* 126944637 [PDPK1]/126944712 [PDPK1] activates AKT2/AKT3/AKT1 by phosphorylation.
* AKT2/AKT3/AKT1 inhibits the complex of TSC2 + TSC1 by phosphorylation.
* The complex of TSC2 + TSC1 inhibits RHEB.
* RHEB activates the complex of RPTOR + DEPTOR + MTOR + AKT1S1 + MLST8.
* The complex of RPTOR + DEPTOR + MTOR + AKT1S1 + MLST8 activates IGBP1 group (IGBP1, 126942855 [IGBP1], 126953301 [IGBP1], 126954564 [IGBP1]) and RPS6KB1/126935360 [RPS6KB].
* The complex of RPTOR + DEPTOR + MTOR + AKT1S1 + MLST8 inhibits ULK1/ULK2 and ATG13 by phosphorylation.
* RPS6KB1/126935360 [RPS6KB] indirectly inhibits IRS1/IRS2/IRS4.
* IGBP1 group activates PPP2CA/PPP2CB.
* PPP2CA/PPP2CB inhibits ULK1/ULK2 by dephosphorylation.
* ULK1/ULK2 activates ATG2A/ATG2B, RB1CC1, ATG13, BECN1/BECN2, AMBRA1 and SMCR8 by phosphorylation.
* ULK1/ULK2 activates ATG14.
* ULK1/ULK2 binds ATG101.
* ATG13 activates ATG9A/ATG9B, ATG14 and VMP1.
* ATG13 binds RB1CC1 and ATG101.
* RB1CC1 activates ATG16L1/ATG16L2.
* VMP1 activates BECN1/BECN2.
* BECN1/BECN2 activates NRBF2 and PIK3C3.
* NRBF2 activates PIK3C3.
* PIK3C3 activates 1-Phosphatidyl-D-myo-inositol by phosphorylation.
* ATG14 activates NRBF2.
* ATG14 binds BECN1/BECN2.
* ATG2A/ATG2B binds WIPI1 group (WIPI1, WIPI2, WDR45B, WDR45).
* WIPI1 group activates ATG16L1/ATG16L2.
* AMBRA1 activates BECN1/BECN2 by phosphorylation.
* AMBRA1 activates TRAF6.
* TRAF6 activates ULK1/ULK2 by ubiquitination.
* HRAS group indirectly activates 126944637 [PDPK1]/126944712 [PDPK1].
* HRAS group activates RAF1.
* RAF1 activates MAP2K1/MAP2K2 by phosphorylation.
* MAP2K1/MAP2K2 activates MAPK1/MAPK3 by phosphorylation.
* MAPK1/MAPK3 activates the complex of TSC2 + TSC1 by phosphorylation.
* PTEN inhibits Phosphatidylinositol-3,4,5-trisphosphate by dephosphorylation.
* DEPTOR inhibits MTOR.
* The complex of TBK1 + TANK activates SMCR8 by phosphorylation.
* The complex of C9orf72 + WDR41 + SMCR8 activates RAB8A/RAB39B.
* RAB8A/RAB39B binds GDP.
* RAB8A/RAB39B binds GTP.
* RAB8A/RAB39B activates SQSTM1.
* RAB1A/126962309 [RAB1A] activates C9orf72.
* C9orf72 binds ULK1/ULK2, ATG13 and RB1CC1.
* HIF1A indirectly activates DDIT4 and BNIP3.
* BNIP3 inhibits RHEB and the complex of BCL2 + BCL2L1.
* The complex of BCL2 + BCL2L1 inhibits BECN1/BECN2.
* DDIT4 activates the complex of TSC2 + TSC1.
* PRKCD activates MAPK10/MAPK9/MAPK8.
* MAPK10/MAPK9/MAPK8 inhibits the complex of BCL2 + BCL2L1 by phosphorylation.
* The complex of RRAGA/RRAGB + RRAGD/RRAGC activates the complex of RPTOR + DEPTOR + MTOR + AKT1S1 + MLST8.
* MLST8 binds MTOR.
* CAMKK2 activates PRKAA2/PRKAA1 by phosphorylation.
* PRKAA2/PRKAA1 activates the complex of TSC2 + TSC1 by phosphorylation.
* PRKAA2/PRKAA1 inhibits RPTOR by phosphorylation.
* RPTOR binds MTOR.
* MAP3K7 activates PRKAA2/PRKAA1 by phosphorylation.
* PRKACG/PRKACA/PRKACB inhibits PRKAA2/PRKAA1, ULK1/ULK2, ATG13 and GABARAPL1 group (GABARAPL1, GABARAP, GABARAPL2, MAP1LC3C, MAP1LC3B, MAP1LC3A, 126934131 [GABARAP], 126938294 [MAP1LC]) by phosphorylation.
* PRKACG/PRKACA/PRKACB activates AKT1S1 by phosphorylation.
* AKT1S1 inhibits MTOR and RPTOR.
* ITPR1 inhibits BECN1/BECN2.
* TP53INP2 activates VMP1 and GABARAPL1 group.
* STX17 activates ATG14.
* SUPT20H/126946707 [SUPT20H]/126946708 [SUPT20H] activates ATG9A/ATG9B.
* SH3GLB1 activates UVRAG and ATG9A/ATG9B.
* UVRAG indirectly inhibits ATG14.
* UVRAG activates RUBCN and BECN1/BECN2.
* RUBCN indirectly inhibits PIK3C3.
* ZNF511 indirectly activates STK11.
* STK11 activates PRKAA2/PRKAA1 by phosphorylation.
* ERN1 indirectly activates MAPK10/MAPK9/MAPK8.
* EIF2AK3 phosphorylates EIF2S1.
* EIF2AK4 phosphorylates EIF2S1.
* DAPK1/DAPK3/DAPK2 activates BECN1/BECN2 by phosphorylation.
* BAD inhibits the complex of BCL2 + BCL2L1.
* HMGB1/126930912 [HMGB1]/126953697 [HMGB1] activates BECN1/BECN2.
* PIK3R4 activates PIK3C3.
* MTMR4/MTMR3 inhibits 1-Phosphatidyl-1D-myo-inositol 3-phosphate by dephosphorylation.
* 1-Phosphatidyl-1D-myo-inositol 3-phosphate activates WIPI1 group and ZFYVE1.
* MTMR14 inhibits 1-Phosphatidyl-1D-myo-inositol 3-phosphate by dephosphorylation.
* ATG7 activates ATG12 and GABARAPL1 group.
* ATG12 binds ATG5.
* ATG10 activates ATG12.
* ATG16L1/ATG16L2 binds the complex of ATG5 + ATG12.
* RAB33B activates ATG16L1/ATG16L2.
* The complex of ATG12 + ATG5 + ATG16L1/ATG16L2 activates ATG3.
* The complex of ATG12 + ATG5 + ATG16L1/ATG16L2 indirectly activates GABARAPL1 group.
* ATG3 activates GABARAPL1 group.
* PRKCQ indirectly activates GABARAPL1 group.
* ATG4B group (ATG4B, ATG4C, ATG4D, ATG4A) activates GABARAPL1 group.
* CFLAR inhibits ATG3.
* Phosphatidylethanolamine binds GABARAPL1 group.
* GABARAPL1 group binds SQSTM1 group (SQSTM1, NBR1, OPTN, CALCOCO2, TAX1BP1, WDFY3).
* SQSTM1 group binds UBA52 group (UBA52, RPS27A, UBB, UBC, 126943071 [RP-L40e], 126948905 [RP-L40e], 126951398 [RP-L40e], 126954710 [RP-L40e], 126940273 [RP-S27Ae], 126941658 [RP-S27Ae], 126961706 [RP-S27Ae]).
* STX17 binds SNAP29.
* SNAP29 binds VAMP8.
* YKT6/126953429 [YKT6] binds SNAP29.
* SNAP29 binds STX7.
* GABARAPL1 group binds EPG5, PLEKHM1, VPS11 group (VPS11, VPS16, VPS18, VPS33A, VPS39, VPS41), BIRC6 and GORASP2/GORASP1.
* EPG5 binds RAB7A/RAB7B.
* GORASP2/GORASP1 binds LAMP1/LAMP2.
* VPS11 group binds RAB7A/RAB7B.
* PLEKHM1 binds RAB7A/RAB7B.

Genes:
* VPS16 (126929395): vacuolar protein sorting-associated protein 16 homolog [K20180]
* MAPK1 (126929669): mitogen-activated protein kinase 1 [K04371; EC 2.7.11.24]
* SNAP29 (126929694): synaptosomal-associated protein 29 [K08509]
* GABARAPL1 (126930013): gamma-aminobutyric acid receptor-associated protein-like 1 [K08341]
* ULK1 (126930540): serine/threonine-protein kinase ULK1 isoform X1 [K21357; EC 2.7.11.1]
* VPS33A (126930627): vacuolar protein sorting-associated protein 33A isoform X1 [K20182]
* CAMKK2 (126930629): calcium/calmodulin-dependent protein kinase kinase 2 [K07359; EC 2.7.11.17]
* UBC (126930634): ubiquitin B/C [K08770]
* NRAS (126930824): GTPase NRas [K07828]
* TBK1 (126930857): serine/threonine-protein kinase TBK1 isoform X1 [K05410; EC 2.7.11.10]
* 126930912: LOW QUALITY PROTEIN: high mobility group protein B1-like [K10802]
* ATG101 (126931061): autophagy-related protein 101 [K19730]
* KRAS (126931572): GTPase KRas [K07827]
* CFLAR (126932113): CASP8 and FADD-like apoptosis regulator isoform X1 [K04724]
* GORASP2 (126932490): Golgi reassembly-stacking protein [K26797]
* ATG16L1 (126932569): autophagy-related protein 16-1 isoform X1 [K17890]
* PRKAA2 (126932625): 5'-AMP-activated protein kinase catalytic subunit alpha-2 isoform X1 [K07198; EC 2.7.11.31]
* ATG4B (126932790): cysteine protease ATG4B isoform X1 [K08342; EC 3.4.22.-]
* IRS1 (126932885): insulin receptor substrate 1 [K16172]
* TANK (126932944): TRAF family member-associated NF-kappa-B activator [K12650]
* ATG9A (126932984): autophagy-related protein 9A isoform X1 [K17907]
* VAMP8 (126933438): vesicle-associated membrane protein 8 [K08512]
* BIRC6 (126933887): baculoviral IAP repeat-containing protein 6 isoform X1 [K10586; EC 2.3.2.23]
* EIF2AK3 (126933911): eukaryotic translation initiation factor 2-alpha kinase 3 [K08860; EC 2.7.11.1]
* ATG4C (126933917): cysteine protease ATG4C isoform X1 [K08342; EC 3.4.22.-]
* 126934131: gamma-aminobutyric acid receptor-associated protein-like [K08341]
* RPS27A (126934156): ubiquitin-small subunit ribosomal protein S27Ae [K02977]
* RAB1A (126934218): ras-related protein Rab-1A [K07874]
* UVRAG (126935044): UV radiation resistance-associated gene protein isoform X1 [K21249]
* ATG16L2 (126935045): protein Atg16l2 isoform X1 [K20868]
* 126935360: ribosomal protein S6 kinase beta [K04688; EC 2.7.11.1]
* ATG2A (126935549): autophagy-related protein 2 homolog A isoform X1 [K17906]
* BAD (126935617): Bcl-2-antagonist of cell death [K02158]
* AMBRA1 (126935738): activating molecule in BECN1-regulated autophagy protein 1 isoform X1 [K17985]
* ATG13 (126935748): autophagy-related protein 13 isoform X1 [K08331]
* CTSD (126935841): cathepsin D [K01379; EC 3.4.23.5]
* HRAS (126935869): GTPase HRas isoform X1 [K02833]
* INS (126935873): insulin isoform X1 [K04526]
* VPS11 (126936044): LOW QUALITY PROTEIN: vacuolar protein sorting-associated protein 11 homolog [K20179]
* RRAS2 (126936606): Ras-related protein R-Ras2 [K07830]
* TRAF6 (126936615): TNF receptor-associated factor 6 [K03175; EC 2.3.2.27]
* C9orf72 (126936840): guanine nucleotide exchange factor C9orf72 homolog [K23609]
* TSC1 (126936889): tuberous sclerosis 1 [K07206]
* DAPK1 (126937490): death-associated protein kinase [K08803; EC 2.7.11.1]
* CTSL (126937495): procathepsin L [K01365; EC 3.4.22.15]
* 126937500: LOW QUALITY PROTEIN: putative inactive cathepsin L-like protein CTSL3P [K01365; EC 3.4.22.15]
* PRKACG (126937647): cAMP-dependent protein kinase catalytic subunit gamma [K04345; EC 2.7.11.11]
* RRAGA (126937698): Ras-related GTP-binding protein A/B [K16185]
* STX17 (126937783): syntaxin-17 [K08491]
* 126938294: microtubule-associated proteins 1A\/1B light chain 3C-like [K10435]
* WIPI1 (126938352): WD repeat domain phosphoinositide-interacting protein 1 isoform X1 [K17908]
* NBR1 (126938421): next to BRCA1 gene 1 protein isoform X1 [K17987]
* BECN1 (126938472): beclin-1 isoform X1 [K08334]
* UBB (126938823): ubiquitin B/C [K08770]
* PLEKHM1 (126938918): pleckstrin homology domain-containing family M member 1 isoform X1 [K23282]
* WDR45B (126938934): WD repeat domain phosphoinositide-interacting protein 3 [K22991]
* ULK2 (126939023): serine/threonine-protein kinase ULK2 isoform X1 [K08269; EC 2.7.11.1]
* SMCR8 (126939025): guanine nucleotide exchange protein SMCR8 [K23611]
* RPTOR (126939145): regulatory-associated protein of mTOR [K07204]
* RAB7B (126939299): ras-related protein Rab-7b [K07898]
* MTMR4 (126939369): myotubularin-related protein 4 isoform X1 [K18082; EC 3.1.3.48, 3.1.3.64, 3.1.3.95]
* RPS6KB1 (126939388): ribosomal protein S6 kinase beta [K04688; EC 2.7.11.1]
* VMP1 (126939400): vacuole membrane protein 1 [K21248]
* ERN1 (126939534): serine/threonine-protein kinase/endoribonuclease IRE1 [K08852; EC 2.7.11.1, 3.1.26.-]
* GABARAP (126939812): gamma-aminobutyric acid receptor-associated protein [K08341]
* CALCOCO2 (126939871): calcium-binding and coiled-coil domain-containing protein 2 isoform X1 [K21348]
* IRS2 (126940155): insulin receptor substrate 2 [K07187]
* 126940273: ubiquitin-small subunit ribosomal protein S27Ae [K02977]
* SUPT20H (126940299): transcription factor SPT20 homolog isoform X1 [K21245]
* HMGB1 (126940757): high mobility group protein B1 [K10802]
* LAMP1 (126940831): lysosome-associated membrane glycoprotein 1 [K06528]
* BCL2 (126941201): apoptosis regulator Bcl-2 [K02161]
* PIK3C3 (126941247): phosphatidylinositol 3-kinase catalytic subunit type 3 [K00914; EC 2.7.1.137]
* EPG5 (126941407): ectopic P granules protein 5 homolog isoform X1 [K23883]
* 126941658: ubiquitin-small subunit ribosomal protein S27Ae [K02977]
* AKT2 (126942032): RAC serine/threonine-protein kinase [K04456; EC 2.7.11.1]
* PIK3R2 (126942202): phosphatidylinositol 3-kinase regulatory subunit beta isoform X1 [K02649]
* RAB8A (126942339): ras-related protein Rab-8A [K07901]
* UBA52 (126942358): ubiquitin-large subunit ribosomal protein L40e [K02927]
* PRKACA (126942437): cAMP-dependent protein kinase catalytic subunit alpha isoform X1 [K04345; EC 2.7.11.11]
* DAPK3 (126942600): death-associated protein kinase [K08803; EC 2.7.11.1]
* ATG4D (126942632): cysteine protease ATG4D [K08342; EC 3.4.22.-]
* MAP2K2 (126942673): mitogen-activated protein kinase kinase 2 [K04369; EC 2.7.12.2]
* 126942855: immunoglobulin-binding protein 1-like [K17606]
* STK11 (126942954): serine/threonine-protein kinase 11 [K07298; EC 2.7.11.1]
* BECN2 (126942963): beclin-2 [K08334]
* MAP1LC3C (126942985): microtubule-associated proteins 1A\/1B light chain 3C [K10435]
* 126943071: ubiquitin-large subunit ribosomal protein L40e [K02927]
* AKT3 (126943096): RAC serine/threonine-protein kinase [K04456; EC 2.7.11.1]
* AKT1S1 (126943131): proline-rich AKT1 substrate 1 isoform X1 [K16184]
* RRAS (126943140): Ras-related protein R-Ras [K07829]
* GABARAPL2 (126943775): gamma-aminobutyric acid receptor-associated protein-like 2 [K08341]
* MAP1LC3B (126944350): microtubule-associated proteins 1A\/1B light chain 3B [K10435]
* MAPK3 (126944456): mitogen-activated protein kinase 3 isoform X1 [K04371; EC 2.7.11.24]
* SH3GLB1 (126944457): endophilin-B1 isoform X1 [K11248]
* TSC2 (126944570): tuberin isoform X1 [K07207]
* 126944637: 3-phosphoinositide-dependent protein kinase 1 [K06276; EC 2.7.11.1]
* MLST8 (126944692): target of rapamycin complex subunit LST8 [K08266]
* 126944712: LOW QUALITY PROTEIN: 3-phosphoinositide-dependent protein kinase 1-like [K06276; EC 2.7.11.1]
* RAB39B (126945500): ras-related protein Rab-39B [K07925]
* WDR45 (126945596): WD repeat domain phosphoinositide-interacting protein 4 isoform X1 [K22991]
* IRS4 (126945702): insulin receptor substrate 4 [K17446]
* LAMP2 (126946105): lysosome-associated membrane glycoprotein 2 isoform X1 [K06528]
* IGBP1 (126946184): immunoglobulin-binding protein 1 [K17606]
* RRAGB (126946528): Ras-related GTP-binding protein A/B [K16185]
* ATG4A (126946616): cysteine protease ATG4A isoform X1 [K08342; EC 3.4.22.-]
* 126946707: putative transcription factor SPT20 homolog-like 2 isoform X1 [K21245]
* 126946708: putative transcription factor SPT20 homolog-like 2 [K21245]
* PIK3R4 (126947014): phosphoinositide 3-kinase regulatory subunit 4 [K08333; EC 2.7.11.1]
* PIK3CA (126947557): phosphatidylinositol 4,5-bisphosphate 3-kinase catalytic subunit alpha isoform [K00922; EC 2.7.1.153]
* GORASP1 (126947588): Golgi reassembly-stacking protein [K26797]
* ITPR1 (126947659): inositol 1,4,5-trisphosphate receptor type 1 isoform X1 [K04958]
* MTMR14 (126947695): myotubularin-related protein 14 isoform X1 [K18086; EC 3.1.3.64, 3.1.3.95]
* ATG3 (126947802): ubiquitin-like-conjugating enzyme ATG3 [K08343]
* RUBCN (126947918): run domain Beclin-1-interacting and cysteine-rich domain-containing protein isoform X1 [K19330]
* PIK3CB (126948170): phosphatidylinositol 4,5-bisphosphate 3-kinase catalytic subunit beta isoform [K00922; EC 2.7.1.153]
* MRAS (126948197): Ras-related protein M-Ras [K07831]
* PRKCD (126948783): novel protein kinase C delta type [K06068; EC 2.7.11.13]
* 126948905: ubiquitin-large subunit ribosomal protein L40e [K02927]
* ATG7 (126949053): ubiquitin-like modifier-activating enzyme ATG7 isoform X1 [K08337]
* RAF1 (126949054): RAF proto-oncogene serine/threonine-protein kinase [K04366; EC 2.7.11.1]
* RAB7A (126949160): ras-related protein Rab-7a [K07897; EC 3.6.5.2]
* TAX1BP1 (126950048): tax1-binding protein 1 isoform X1 [K21347]
* VPS41 (126950115): vacuolar protein sorting-associated protein 41 homolog [K20184]
* YKT6 (126950180): synaptobrevin homolog YKT6 isoform X1 [K08516]
* WIPI2 (126950483): WD repeat domain phosphoinositide-interacting protein 2 isoform X1 [K17908]
* 126950754: procathepsin L-like [K01365; EC 3.4.22.15]
* 126951398: ubiquitin-large subunit ribosomal protein L40e [K02927]
* RHEB (126951632): Ras homolog enriched in brain [K07208]
* ATG9B (126951643): autophagy-related protein 9B [K17907]
* ATG5 (126952311): autophagy protein 5 isoform X1 [K08339]
* MTOR (126952739): serine/threonine-protein kinase mTOR [K07203; EC 2.7.11.1]
* STX7 (126952887): syntaxin-7 [K08488]
* PIK3CD (126952893): phosphatidylinositol 4,5-bisphosphate 3-kinase catalytic subunit delta isoform isoform X1 [K00922; EC 2.7.1.153]
* MAP3K7 (126952936): mitogen-activated protein kinase kinase kinase 7 [K04427; EC 2.7.11.25]
* 126953301: immunoglobulin-binding protein 1 [K17606]
* 126953429: synaptobrevin homolog YKT6-like [K08516]
* 126953697: high mobility group protein B1-like [K10802]
* RRAGD (126953832): Ras-related GTP-binding protein C/D [K16186]
* WDFY3 (126954534): WD repeat and FYVE domain-containing protein 3 isoform X1 [K22262]
* 126954564: immunoglobulin-binding protein 1-like isoform X1 [K17606]
* RAB33B (126954617): ras-related protein Rab-33B [K07920]
* MAPK10 (126954697): mitogen-activated protein kinase 8/9/10 (c-Jun N-terminal kinase) [K04440; EC 2.7.11.24]
* 126954710: ubiquitin-large subunit ribosomal protein L40e [K02927]
* PPP2CA (126955999): serine/threonine-protein phosphatase 2A catalytic subunit alpha isoform isoform X1 [K04382; EC 3.1.3.16]
* ATG12 (126956258): ubiquitin-like protein ATG12 [K08336]
* PRKAA1 (126956450): 5'-AMP-activated protein kinase catalytic subunit alpha-1 isoform X1 [K07198; EC 2.7.11.31]
* PIK3R1 (126956531): phosphatidylinositol 3-kinase regulatory subunit alpha isoform X1 [K02649]
* SQSTM1 (126956915): sequestosome-1 isoform X1 [K14381]
* MAPK9 (126956917): mitogen-activated protein kinase 8/9/10 (c-Jun N-terminal kinase) [K04440; EC 2.7.11.24]
* WDR41 (126957588): WD repeat-containing protein 41 [K23610]
* ATG10 (126957617): ubiquitin-like-conjugating enzyme ATG10 isoform X1 [K17888]
* DAPK2 (126957970): death-associated protein kinase [K08803; EC 2.7.11.1]
* MAP2K1 (126957976): mitogen-activated protein kinase kinase 1 [K04368; EC 2.7.12.2]
* EIF2S1 (126958657): translation initiation factor 2 subunit 1 [K03237]
* HIF1A (126958962): hypoxia-inducible factor 1 alpha [K08268]
* IGF1R (126959327): insulin-like growth factor 1 receptor isoform X1 [K05087; EC 2.7.10.1]
* ATG14 (126959336): beclin 1-associated autophagy-related key regulator [K17889]
* AKT1 (126959416): RAC serine/threonine-protein kinase [K04456; EC 2.7.11.1]
* ZFYVE1 (126959500): zinc finger FYVE domain-containing protein 1 isoform X1 [K17603]
* ATG2B (126959628): autophagy-related protein 2 homolog B isoform X1 [K17906]
* EIF2AK4 (126959788): eukaryotic translation initiation factor 2-alpha kinase 4 [K16196; EC 2.7.11.1]
* VPS18 (126959802): vacuolar protein sorting-associated protein 18 homolog [K20181]
* VPS39 (126959806): vam6/Vps39-like protein isoform X1 [K20183]
* RRAGC (126959940): Ras-related GTP-binding protein C/D [K16186]
* CTSB (126961074): cathepsin B isoform X1 [K01363; EC 3.4.22.1]
* RB1CC1 (126961411): RB1-inducible coiled-coil protein 1 isoform X1 [K17589]
* PIK3R3 (126961422): phosphatidylinositol 3-kinase regulatory subunit gamma isoform X1 [K02649]
* DEPTOR (126961623): DEP domain-containing mTOR-interacting protein [K20402]
* 126961706: ubiquitin-small subunit ribosomal protein S27Ae [K02977]
* PPP2CB (126961792): serine/threonine-protein phosphatase 2A catalytic subunit beta isoform isoform X1 [K04382; EC 3.1.3.16]
* NRBF2 (126962156): nuclear receptor-binding factor 2 isoform X1 [K21246]
* 126962309: LOW QUALITY PROTEIN: ras-related protein Rab-1A-like [K07874]
* OPTN (126962363): optineurin isoform X1 [K19946]
* DDIT4 (126962526): DNA-damage-inducible transcript 4 [K08270]
* 126962620: LOW QUALITY PROTEIN: procathepsin L-like [K01365; EC 3.4.22.15]
* PRKCQ (126962914): novel protein kinase C theta type [K18052; EC 2.7.11.13]
* MAPK8 (126963142): mitogen-activated protein kinase 8/9/10 (c-Jun N-terminal kinase) [K04440; EC 2.7.11.24]
* BNIP3 (126963312): BCL2/adenovirus E1B 19 kDa protein-interacting protein 3 [K15464]
* ZNF511 (126963313): proline-rich acidic protein 1 [K21250]
* PTEN (126963336): phosphatidylinositol 3,4,5-trisphosphate 3-phosphatase and dual-specificity protein phosphatase PTEN isoform X1 [K01110; EC 3.1.3.16, 3.1.3.48, 3.1.3.67]
* PRKACB (126963591): cAMP-dependent protein kinase catalytic subunit beta isoform X1 [K04345; EC 2.7.11.11]
* MTMR3 (126963955): myotubularin-related protein 3 isoform X1 [K18082; EC 3.1.3.48, 3.1.3.64, 3.1.3.95]
* BCL2L1 (126964283): bcl-2-like protein 1 isoform X1 [K04570]
* TP53INP2 (126964290): tumor protein p53-inducible nuclear protein 2 [K21247]
* MAP1LC3A (126964325): microtubule-associated proteins 1A\/1B light chain 3A [K10435]

Compounds on the reference map, across all species:
GDP; GTP; Phosphatidylethanolamine; 1-Phosphatidyl-D-myo-inositol; 1-Phosphatidyl-1D-myo-inositol 3-phosphate; Phosphatidylinositol-3,4,5-trisphosphate

Related pathways:
* MAPK signaling pathway; Protein processing in endoplasmic reticulum; Lysosome; mTOR signaling pathway; AMPK signaling pathway; Insulin signaling pathway
